AGORA2 Aggregatibacter segnis 933 AAPH 107 59761 2565235: Exchange/demand reaction
Organism: Aggregatibacter segnis 933 AAPH 107 59761 2565235
114 reactions and 101 genes.

1. Demand for ATP, Cytosolic
   ATP + Water → ADP + proton + hydrogenphosphate  (cytosol)
   MetaNetX MNXR892

2. DNA replication
   → DNA replication  (cytosol)
   Genes: ADC59_RS03820 and ADC59_RS01725 and ADC59_RS02670 and unknown genes and ADC59_RS03330 and ADC59_RS01930 and unknown gene and ADC59_RS01750 and ADC59_RS02635 and ADC59_RS04060 and unknown genes and ADC59_RS01415 and ADC59_RS02665 and unknown gene and ADC59_RS06385 and ADC59_RS08490 and unknown gene and ADC59_RS02570 and ADC59_RS03515 and ADC59_RS05540 and ADC59_RS01925

3. Protein biosynthesis
   → Protein biosynthesis  (cytosol)
   Genes: ADC59_RS04390 and ADC59_RS01935 and ADC59_RS04365 and ADC59_RS05780 and unknown gene and ADC59_RS05855 and ADC59_RS04360 and ADC59_RS03860 and ADC59_RS04400 and ADC59_RS06370 and ADC59_RS04880 and ADC59_RS08655 and ADC59_RS04455 and ADC59_RS04385 and ADC59_RS03735 and ADC59_RS07350 and ADC59_RS01340 and ADC59_RS04345 and ADC59_RS04350 and ADC59_RS05645 and ADC59_RS04425 and ADC59_RS01540 and ADC59_RS04330 and ADC59_RS07670 and ADC59_RS03750 and ADC59_RS08215 and ADC59_RS04415 and ADC59_RS04375 and ADC59_RS00535 and ADC59_RS03360 and ADC59_RS04450 and ADC59_RS03450 and ADC59_RS04730 and ADC59_RS04395 and ADC59_RS04340 and ADC59_RS03865 and ADC59_RS04410 and ADC59_RS03745 and (ADC59_RS09265 or ADC59_RS00780) and ADC59_RS05650 and ADC59_RS01525 and ADC59_RS08220 and ADC59_RS08225 and ADC59_RS08340 and ADC59_RS01605 and ADC59_RS02310 and ADC59_RS00810 and ADC59_RS06940 and ADC59_RS00805 and (ADC59_RS03835 or ADC59_RS00775) and ADC59_RS05850 and ADC59_RS04430 and ADC59_RS03125 and ADC59_RS04435 and ADC59_RS07505 and ADC59_RS05280 and ADC59_RS08480 and ADC59_RS04830 and ADC59_RS00100 and ADC59_RS04380 and ADC59_RS04440 and ADC59_RS01730 and unknown gene and ADC59_RS04405 and ADC59_RS07685 and ADC59_RS08650 and unknown gene and ADC59_RS04445 and ADC59_RS00870 and ADC59_RS04370 and ADC59_RS06805 and unknown gene and ADC59_RS03090 and ADC59_RS04460 and ADC59_RS04735 and ADC59_RS08665 and ADC59_RS04420

4. RNA transcription
   → RNA transcription  (cytosol)
   Genes: ADC59_RS01720 and ADC59_RS08230 and unknown genes and ADC59_RS04335 and ADC59_RS02250 and ADC59_RS01940 and ADC59_RS08235 and unknown gene and ADC59_RS00180 and ADC59_RS07675 and ADC59_RS01895 and ADC59_RS09100

Boundary reactions, cytosol, leaves the system: 5-deoxyribose.

Boundary reactions, cytosol, both ways: 4,5-dihydroxy-2,3-pentanedione; Produced biomass.

Boundary reactions, extracellular space, both ways: meso-2,6-Diaminoheptanedioate; Acetate; N-acetyl-D-glucosamine; Adenosylcobalamin; 2-Oxoglutarate; L-alanine; L-alanyl-L-aspartate; L-alanyl-L-glutamine; L-alanyl-L-glutamate; L-alanylglycine; L-alanyl-L-histidine; L-alanyl-L-leucine; L-alanyl-L-threonine; Arbutin; L-arginine; L-asparagine; L-aspartate; calcium(2+); Cob(I)alamin; Cob(II)alamin; Cadmium; L-cysteinylglycine; Choline; Citrate; Chloride; Carbon dioxide; Co2+; cytosine; Cu2+; Fe2+; Fe3+; Folate; Formate; D-Fructose; Fumarate; D-Galactose; galactitol; D-Glucosamine; D-glucose; L-glutamate; Glycyl-L-asparagine; Glycyl-L-aspartate; Glycerol; Glycerol 3-phosphate; Gly-Cys; Glycyl-L-glutamine; Glycyl-L-glutamate; Glycylleucine; Glycyl-L-methionine; Glycylphenylalanine; Glycylproline; Glycyl-L-tyrosine; proton; Water; Hexadecanoate (n-C16:0); L-histidine; Hypoxanthine; L-isoleucine; potassium; D-lactate; L-lactate; L-leucine; L-malate; Maltose; D-Mannose; D-Methionine; L-methionine; L-methionyl-L-alanine; L-methionine-R-sulfoxide; L-Methionine Sulfoxide; magnesium; Mn2+; D-Mannitol; Nitrous oxide; Sodium; Ammonium; NMN; Nitric oxide; O2; octadecanoate (n-C18:0); Ornithine; L-phenylalanine; Protoheme; hydrogenphosphate; (R)-Pantothenate; Diphosphate; Phenylpropanoate; L-proline; Putrescine; Salicin; D-glucitol; L-serine; Siroheme; sulfate; Spermidine; Succinate; Sucrose; Thiamin; Trehalose; L-tryptophan; thiosulfate(2-); tetradecanoate (n-C14:0); L-tyrosine; uracil; L-valine; Xanthine; Zinc.

Genes: ADC59_RS03820, ADC59_RS01725, ADC59_RS02670, ADC59_RS03330, ADC59_RS01930, ADC59_RS01750, ADC59_RS02635, ADC59_RS04060, ADC59_RS01415, ADC59_RS02665, ADC59_RS06385, ADC59_RS08490, ADC59_RS02570, ADC59_RS03515, ADC59_RS05540, ADC59_RS01925, ADC59_RS04390, ADC59_RS01935, ADC59_RS04365, ADC59_RS05780, ADC59_RS05855, ADC59_RS04360, ADC59_RS03860, ADC59_RS04400, ADC59_RS06370, ADC59_RS04880, ADC59_RS08655, ADC59_RS04455, ADC59_RS04385, ADC59_RS03735, ADC59_RS07350, ADC59_RS01340, ADC59_RS04345, ADC59_RS04350, ADC59_RS05645, ADC59_RS04425, ADC59_RS01540, ADC59_RS04330, ADC59_RS07670, ADC59_RS03750, ADC59_RS08215, ADC59_RS04415, ADC59_RS04375, ADC59_RS00535, ADC59_RS03360, ADC59_RS04450, ADC59_RS03450, ADC59_RS04730, ADC59_RS04395, ADC59_RS04340, ADC59_RS03865, ADC59_RS04410, ADC59_RS03745, ADC59_RS09265, ADC59_RS00780, ADC59_RS05650, ADC59_RS01525, ADC59_RS08220, ADC59_RS08225, ADC59_RS08340, ADC59_RS01605, ADC59_RS02310, ADC59_RS00810, ADC59_RS06940, ADC59_RS00805, ADC59_RS03835, ADC59_RS00775, ADC59_RS05850, ADC59_RS04430, ADC59_RS03125, ADC59_RS04435, ADC59_RS07505, ADC59_RS05280, ADC59_RS08480, ADC59_RS04830, ADC59_RS00100, ADC59_RS04380, ADC59_RS04440, ADC59_RS01730, ADC59_RS04405, ADC59_RS07685, ADC59_RS08650, ADC59_RS04445, ADC59_RS00870, ADC59_RS04370, ADC59_RS06805, ADC59_RS03090, ADC59_RS04460, ADC59_RS04735, ADC59_RS08665, ADC59_RS04420, ADC59_RS01720, ADC59_RS08230, ADC59_RS04335, ADC59_RS02250, ADC59_RS01940, ADC59_RS08235, ADC59_RS00180, ADC59_RS07675, ADC59_RS01895, ADC59_RS09100